Organism: Malus domestica
Source: MapMan bin assignment (PLAZA 5.0)

Subgroup 1 (5):
MD11G1143800, MD09G1263100, MD03G1097200, MD17G1258100, MD07G1194100

UAP56-associated factor (2):
MD06G1108300, MD06G1108200

MapMan bin: RNA processing > messenger ribonucleoparticle (mRNP) export > TREX/THO mRNP trafficking complex > mRNA export adaptor activities
Identifier: 16.10.1.2
Parent bin: RNA processing > messenger ribonucleoparticle (mRNP) export > TREX/THO mRNP trafficking complex
Child terms with annotated genes: RNA processing > messenger ribonucleoparticle (mRNP) export > TREX/THO mRNP trafficking complex > mRNA export adaptor activities > mRNA-binding adaptor (ALY/Tho4) (5); RNA processing > messenger ribonucleoparticle (mRNP) export > TREX/THO mRNP trafficking complex > mRNA export adaptor activities > UAP56-associated factor (UIEF) (2)
